A KEGG organism pathway
Organism: Erwinia rhapontici (Prokaryotes > Bacteria > Enterobacteria > Erwinia)
Derived from the reference map by orthology, which does not show that the pathway is active here.

Interactions and regulation (reference wiring, genes placed by orthology)
- C18G peptide activates phoQ.
- phoQ activates phoP.
- phoP induces expression of pagP, arnB, arnC, arnA, arnT and arnE.
- pmrA induces expression of arnB, arnC, arnA, arnT, arnE and eptA.
- sapA binds sapB.
- cpxA activates cpxR.
- cpxR induces expression of amiA/amiC/amiB, degP, dsbA and ppiA.
- sapD binds sapB.
- sapF binds sapC.
- LJN55_05285 [acrA]/LJN55_18480 [acrA] binds acrB/LJN55_18475 [acrB].
- The complex of LJN55_05285 [acrA]/LJN55_18480 [acrA] + acrB/LJN55_18475 [acrB] binds tolC.
- lpxA activates KDO2-lipid A.

Genes
- lpxA (LJN55_18800): UDP-N-acetylglucosamine acyltransferase [K00677; EC 2.3.1.129]
- amiA (LJN55_16925): N-acetylmuramoyl-L-alanine amidase [K01448; EC 3.5.1.28]
- amiC (LJN55_18345): N-acetylmuramoyl-L-alanine amidase [K01448; EC 3.5.1.28]
- amiB (LJN55_20810): N-acetylmuramoyl-L-alanine amidase [K01448; EC 3.5.1.28]
- LJN55_05285: efflux RND transporter periplasmic adaptor subunit [K03585]
- LJN55_18480: efflux RND transporter periplasmic adaptor subunit [K03585]
- dsbA (LJN55_23080): protein dithiol oxidoreductase (disulfide-forming) [K03673; EC 1.8.4.15]
- eptA (LJN55_10600): lipid A ethanolaminephosphotransferase [K03760; EC 2.7.8.43]
- ppiA (LJN55_01855): peptidyl-prolyl cis-trans isomerase A (cyclophilin A) [K03767; EC 5.2.1.8]
- degP (LJN55_18885): serine protease Do [K04771; EC 3.4.21.107]
- arnT (LJN55_05950): 4-amino-4-deoxy-L-arabinose transferase [K07264; EC 2.4.2.43]
- phoQ (LJN55_09630): two-component system, OmpR family, sensor histidine kinase PhoQ [K07637; EC 2.7.13.3]
- cpxA (LJN55_22765): two-component system, OmpR family, sensor histidine kinase CpxA [K07640; EC 2.7.13.3]
- phoP (LJN55_09635): two-component system, OmpR family, response regulator PhoP [K07660]
- cpxR (LJN55_22760): two-component system, OmpR family, response regulator CpxR [K07662]
- pmrA (LJN55_02660): two-component system, OmpR family, response regulator BasR [K07771]
- arnB (LJN55_05930): UDP-4-amino-4-deoxy-L-arabinose-oxoglutarate aminotransferase [K07806; EC 2.6.1.87]
- arnA (LJN55_05940): UDP-4-amino-4-deoxy-L-arabinose formyltransferase / UDP-glucuronic acid dehydrogenase (UDP-4-keto-hexauronic acid decarboxylating) [K10011; EC 2.1.2.13, 1.1.1.305]
- arnC (LJN55_05935): undecaprenyl-phosphate 4-deoxy-4-formamido-L-arabinose transferase [K10012; EC 2.4.2.53]
- tolC (LJN55_03205): outer membrane channel protein TolC [K12340]
- arnE (LJN55_05955): 4-amino-4-deoxy-L-arabinose-phosphoundecaprenol flippase subunit ArnE [K12962]
- pagP (LJN55_06050): lipid IVA palmitoyltransferase [K12973; EC 2.3.1.251]
- eptB (LJN55_00515): KDO II ethanolaminephosphotransferase [K12975; EC 2.7.8.42]
- acrB (LJN55_05280): multidrug efflux RND transporter permease subunit AcrB [K18138]
- LJN55_18475: efflux RND transporter permease subunit [K18138]
- sapA (LJN55_11110): peptide ABC transporter substrate-binding protein SapA [K19226]
- sapB (LJN55_11105): putrescine ABC transporter permease SapB [K19227]
- sapC (LJN55_11090): peptide ABC transporter permease SapC [K19228]
- sapD (LJN55_11085): peptide ABC transporter ATP-binding protein SapD [K19229]
- sapF (LJN55_11080): peptide ABC transporter ATP-binding protein SapF [K19230]

The pathway described above: Cationic antimicrobial peptide (CAMP) resistance - Erwinia rhapontici
KEGG pathway erp01503
Class: Human Diseases > Drug resistance: antimicrobial

Cationic antimicrobial peptides (CAMPs) play an important role in host defense against microbial infection and are key components of the innate immune response. These are found among all classes of life ranging from prokaryotes to humans. In addition to the natural peptides, thousands of synthetic variants have been produced. CAMPs weaken the integrity of the bacterial inner and outer membranes and subsequently kill bacterial cells. On the other hand, bacteria have developed a number of mechanisms against CAMPs. These resistance mechanisms include decreased affinity to CAMPs by substitution of anionic cell surface constituents with cationic molecules; biosynthesis and crosslinking of cell envelope components; external trapping mechanisms that bind or neutralize the CAMPs by direct secretion of proteins, or the release of CAMPs binding molecules from the host cell surface; membrane efflux pumps; and production of peptidases.
